Selenocysteinyl-tRNA(Sec) biosynthesis in Hyphomicrobium nitrativorans NL23

Class: Aminoacyl-tRNA biosynthesis. Proteins placed by automatic annotation (unreviewed entries).

Sub-pathway: L-seryl-tRNA(Sec) from L-serine and tRNA(Sec)
Step 1 of 1: serine--tRNA ligase (EC 6.1.1.11). Genes: serS (W911_09595, V5SEV7)
  tRNA(Ser) + L-serine + ATP = L-seryl-tRNA(Ser) + AMP + diphosphate + H(+) [RHEA:12292]
  tRNA(Sec) + L-serine + ATP = L-seryl-tRNA(Sec) + AMP + diphosphate + H(+) [RHEA:42580]
